Itga1
Organism: Rattus norvegicus (translated from human by orthology)
Identifier: P18614
Protein name: Integrin alpha-1

Regulation collected from pathway and interaction resources:
1. Col8a1 acts on Itga1 [CellTalkDB, Cellinker, EMBRACE, Fantom5, HINT, HPRD, Ramilowski2015, SPIKE, connectomeDB2020, iTALK; PMID 12482545, 10666376, 11, 16713569]
2. Col1a1 (Collagen alpha-1(I) chain) acts on Itga1 [CellTalkDB, ELM, EMBRACE, Fantom5, STRING, Wang, iTALK; PMID 10464311, 10617582]
3. A6J4Y5 acts on Itga1 [CellTalkDB, EMBRACE, Fantom5, Ramilowski2015, STRING, connectomeDB2020, iTALK; PMID 7377534]
4. A6JKB7 activates Itga1 [CellTalkDB, EMBRACE, Fantom5, STRING, Wang, iTALK; PMID 32196115]
5. Col1a2 activates Itga1 [CellTalkDB, EMBRACE, Fantom5, STRING, Wang, iTALK; PMID 32196115]
6. Col2a1 activates Itga1 [CellTalkDB, EMBRACE, Fantom5, STRING, Wang, iTALK; PMID 32196115]
7. Col3a1 (Collagen alpha-1(III) chain) activates Itga1 [ELM, Wang; PMID 24187131]
8. Col4a1 activates Itga1 [CellTalkDB, EMBRACE, Fantom5, HPMR, Ramilowski2015, STRING, Wang, connectomeDB2020, iTALK; PMID 8223488]
9. Col4a3 acts on Itga1 [CellTalkDB, EMBRACE, Fantom5, STRING, iTALK; PMID 32196115]
10. Col4a4 activates Itga1 [CellTalkDB, EMBRACE, Fantom5, STRING, Wang, iTALK; PMID 32196115]
11. Col4a5 acts on Itga1 [CellTalkDB, Fantom5, STRING, iTALK; PMID 32196115]
12. Col4a6 activates Itga1 [CellTalkDB, Fantom5, STRING, Wang, iTALK; PMID 32196115]
13. Col5a1 activates Itga1 [CellTalkDB, EMBRACE, Fantom5, STRING, Wang, iTALK; PMID 32196115]
14. Col5a2 activates Itga1 [CellTalkDB, EMBRACE, Fantom5, STRING, Wang, iTALK; PMID 32196115]
15. Col6a2 activates Itga1 [CellTalkDB, Fantom5, STRING, Wang, iTALK; PMID 32196115]
16. Col6a3 activates Itga1 [CellTalkDB, Fantom5, STRING, Wang, iTALK; PMID 32196115]
17. Csk (Tyrosine-protein kinase CSK) activates Itga1 [Adhesome, Wang; PMID 10592173]
18. Lama1 acts on Itga1 [CellTalkDB, EMBRACE, Fantom5, HPRD, Ramilowski2015, STRING, Wang, connectomeDB2020, iTALK; PMID 9688542]
19. Lama2 activates Itga1 [CellTalkDB, EMBRACE, Fantom5, STRING, Wang, iTALK; PMID 32196115]
20. Lamb1 activates Itga1 [CellTalkDB, EMBRACE, Fantom5, STRING, Wang, iTALK; PMID 32196115]
21. Lamc1 activates Itga1 [CellTalkDB, Fantom5, STRING, Wang, iTALK; PMID 32196115]
22. Matn1 acts on Itga1 [CellTalkDB, Cellinker, EMBRACE, Fantom5, HPRD, Ramilowski2015, connectomeDB2020, iTALK; PMID 10196235]
23. Sorbs1 acts on Itga1 [CellTalkDB, Fantom5, STRING, Wang, iTALK; PMID 32196115]
24. Vegfd acts on Itga1 [CellTalkDB, Fantom5, STRING, iTALK; PMID 32196115]
25. Signalling regulators without a cited paper, each activates Itga1: A0A8I5Y5L2, A0A8I6G4F0, A6I359, A6ID49, A6JH29, A6K5S7, A6KIE5, A6KMB1, Capn1, Capn2, Capns1, Chad, Col11a1, Col4a2, Col5a3, Col6a6, Comp, Lamc2, Lamc3, Myh11, Reln, Rhoa, Spp1, Thbs1, Thbs2, Thbs4, Tnc, Tnn, Vtn, Vwf [Wang]; A6K2B2, Ezr [Cui2007, Wang]; Dusp18 [Fantom5, HPMR, Wang, iTALK]
26. Signalling regulators without a cited paper, each inhibits Itga1: Cast, Cbl, Prkacb, Prkar1a, Prkar1b, Prkar2a, Prkar2b [Wang]
27. A0A0G2JSI8 regulates transcription of Itga1 [HTRIdb; PMID 20610535]
28. Ctnnb1 induces transcription of Itga1 [TFactS; PMID 12782598]
29. E2f4 regulates transcription of Itga1 [HTRIdb; PMID 17531812]
30. Binding partners, no direction known: Itga1 [HINT, HPRD; PMID 10455165, 14660600, 22030389, 29440721]; Itgb1 [Adhesome, Cui2007, DIP, HPRD, Wang; PMID 12883474, 8428973, 8846021]; Itgb3 [Cui2007, Wang]; Ptk2 [Cui2007, Wang]; Ptk2b [Cui2007, Wang]; Sptan1 [Cui2007, Wang]; Tln1 [Adhesome, Cui2007, HPRD, Wang; PMID 11336656]